Coenzyme A biosynthesis in Roseiflexus castenholzii DSM 13941

Class: Cofactor biosynthesis. Proteins placed by automatic annotation (unreviewed entries).

Sub-pathway: CoA from (R)-pantothenate
Step 3 of 5: phosphopantothenoylcysteine decarboxylase (EC 4.1.1.36); phosphopantothenate--cysteine ligase (CTP) (EC 6.3.2.5). Genes: coaBC (Rcas_3412, A7NPG6)
  N-[(R)-4-phosphopantothenoyl]-L-cysteine + H(+) = (R)-4'-phosphopantetheine + CO2 [RHEA:16793]
  (R)-4'-phosphopantothenate + L-cysteine + CTP = N-[(R)-4-phosphopantothenoyl]-L-cysteine + CMP + diphosphate + H(+) [RHEA:19397]
Step 5 of 5: dephospho-CoA kinase (EC 2.7.1.24). Genes: coaE (Rcas_4180, A7NRL5)
  3'-dephospho-CoA + ATP = ADP + CoA + H(+) [RHEA:18245]
